MapMan bin: DNA damage response > nucleotide excision repair (NER) > multi-functional TFIIh complex > CAK kinase module > scaffolding subunit TFB3
Species: Lolium perenne
Database: MapMan bin assignment (PLAZA 5.0)
Identifier: 14.6.3.1.1
Parent bin: DNA damage response > nucleotide excision repair (NER) > multi-functional TFIIh complex > CAK kinase module

Genes assigned to this bin (1):
- V3.Lp_chr7_0.1G1330
